One subsystem of EMBL GEMs Gracilibacillus halophilus YIM C55 5, a genome-scale metabolic model of Gracilibacillus halophilus YIM C55 5: 5 reactions and 5 genes.
The model file names no subsystems; reactions are grouped by the subsystem or pathway that their identifiers have in BiGG, VMH, KEGG or MetaCyc, so a group may be only a fragment of its pathway.

- Nicotinamide adenine dinucleotide + R R 2 3 Butanediol ⇌ H+ + Nicotinamide adenine dinucleotide - reduced + R Acetoin in the cytosol. R R  butanediol dehydrogenase (EC 1.1.1.4), encoded by WP_003468267.1.
- Nicotinamide adenine dinucleotide phosphate + R Acetoin → H+ + Nicotinamide adenine dinucleotide phosphate - reduced + Diacetyl in the cytosol. Acetoin dehydrogenase, encoded by WP_003467859.1.
- ATP + Butyrate (n-C4:0) → ADP + Butanoyl phosphate in the cytosol. Butyrate kinase (EC 2.7.2.7), encoded by WP_003466328.1.
- Butanoyl-CoA + Phosphate ⇌ Coenzyme A + Butanoyl phosphate in the cytosol. Phosphate butyryltransferase (EC 2.3.1.19), encoded by WP_003465128.1.
- CO2 + H2O ⇌ H+ + Bicarbonate in the cytosol. HCO3 equilibration reaction (EC 4.2.1.1), encoded by WP_003471495.1 (can also be spontaneous).

Genes: WP_003467859.1, WP_003468267.1, WP_003466328.1, WP_003471495.1, WP_003465128.1

Subsystem: Butanoate metabolism